Alternate Carbon Metabolism in Silvibacterium bohemicum S15
Subsystem of EMBL GEMs Silvibacterium bohemicum S15, a genome-scale metabolic model of Silvibacterium bohemicum S15. It holds 88 reactions and 88 genes.
The model file names no subsystems; reactions are grouped by the subsystem or pathway that their identifiers have in BiGG, VMH, KEGG or MetaCyc, so a group may be only a fragment of its pathway.

1. 5-dehydro-D-gluconate reductase (5DGLCNR), EC 1.1.1.69
   5-Dehydro-D-gluconate + H+ + Nicotinamide adenine dinucleotide phosphate - reduced <=> D-Gluconate + Nicotinamide adenine dinucleotide phosphate  (cytosol)
   Genes: WP_050059755.1

2. Gluconokinase (GNK), EC 2.7.1.12
   ATP + D-Gluconate => 6-Phospho-D-gluconate + ADP + H+  (cytosol)
   Genes: WP_050058474.1

3. Arabinose-5-phosphate isomerase (A5PISO), EC 5.3.1.13
   D-Ribulose 5-phosphate <=> D-Arabinose 5-phosphate  (cytosol)
   Genes: WP_082125231.1

4. N-acetylmuramate 6-phosphate hydrolase (ACM6PH), EC 4.2.1.126
   N-acetylmuramate 6-phosphate + H2O => N-Acetyl-D-glucosamine 6-phosphate + D-Lactate  (cytosol)
   Genes: WP_050060659.1

5. N-acetylglucosamine-6-phosphate deacetylase (AGDC), EC 3.5.1.25
   N-Acetyl-D-glucosamine 6-phosphate + H2O => Acetate + D-Glucosamine 6-phosphate  (cytosol)
   Genes: WP_050057726.1

6. Glucosamine-6-phosphate deaminase (G6PDA), EC 3.5.99.6
   D-Glucosamine 6-phosphate + H2O => D-Fructose 6-phosphate + Ammonium  (cytosol)
   Genes: WP_050059102.1

7. Mannose-6-phosphate isomerase (MAN6PI), EC 5.3.1.8
   D-Mannose 6-phosphate <=> D-Fructose 6-phosphate  (cytosol)
   Genes: WP_050058653.1 or WP_050062362.1

8. N-acetylmannosamine 6-phosphate epimerase (AMANAPEr), EC 5.1.3.9
   N-Acetyl-D-mannosamine 6-phosphate <=> N-Acetyl-D-glucosamine 6-phosphate  (cytosol)
   Genes: WP_050058240.1

9. Adenosine hydrolase (ADNUC), EC 3.2.2.8
   Adenosine + H2O => Adenine + D-Ribose  (cytosol)
   Genes: WP_082125609.1

10. Ribokinase (RBK), EC 2.7.1.15
   ATP + D-Ribose => ADP + H+ + Alpha-D-Ribose 5-phosphate  (cytosol)
   Genes: WP_050057886.1 or WP_050059647.1 or WP_050061866.1 or WP_082125978.1

11. Phosphopentomutase (PPM), EC 5.4.2, 5.4.2.2, 5.4.2.7
   Alpha-D-Ribose 1-phosphate <=> Alpha-D-Ribose 5-phosphate  (cytosol)
   Genes: WP_050058060.1 or WP_050062366.1

12. Alcohol dehydrogenase (glycerol) (ALCD19), EC 1.1.1.72
   D-Glyceraldehyde + H+ + Nicotinamide adenine dinucleotide - reduced <=> Glycerol + Nicotinamide adenine dinucleotide  (cytosol)
   Genes: WP_050062409.1

13. Glycerol kinase (GLYK), EC 2.7.1.30
   ATP + Glycerol => ADP + Glycerol 3-phosphate + H+  (cytosol)
   Genes: WP_050062292.1

14. Glycerol-3-phosphate dehydrogenase (NADP) (G3PD2), EC 1.1.1.94
   Glycerol 3-phosphate + Nicotinamide adenine dinucleotide phosphate <=> Dihydroxyacetone phosphate + H+ + Nicotinamide adenine dinucleotide phosphate - reduced  (cytosol)
   Genes: WP_050057442.1

15. Rhamnulose-1-phosphate aldolase (RMPA), EC 4.1.2.19
   L-Rhamnulose 1-phosphate <=> Dihydroxyacetone phosphate + L-Lactaldehyde  (cytosol)

16. Tagatose-bisphosphate aldolase (TGBPA), EC 4.1.2.40
   D-Tagatose 1,6-biphosphate <=> Dihydroxyacetone phosphate + Glyceraldehyde 3-phosphate  (cytosol)
   Genes: WP_050061587.1

17. Lactaldehyde dehydrogenase (LCADi), EC 1.2.1.22
   H2O + L-Lactaldehyde + Nicotinamide adenine dinucleotide => 2 H+ + L-Lactate + Nicotinamide adenine dinucleotide - reduced  (cytosol)
   Genes: WP_050060703.1

18. Glycerol-3-phosphatase (G3PT), EC 3.1.3.21
   Glycerol 3-phosphate + H2O => Glycerol + Phosphate  (cytosol)
   Genes: WP_050057398.1

19. Aldehyde dehydrogenase (butanal, NAD) (ALDD4)
   Butanal + H2O + Nicotinamide adenine dinucleotide => Butyrate (n-C4:0) + 2 H+ + Nicotinamide adenine dinucleotide - reduced  (cytosol)
   Genes: WP_050060703.1

20. Allantoate amidohydrolase (ALLTAMH), EC 3.5.3.9
   Allantoate + 2 H+ + 2 H2O => CO2 + 2 Ammonium + (-)-Ureidoglycolate  (cytosol)
   Genes: WP_050058389.1 or WP_050058391.1

21. L-fucose isomerase (ARABDI), EC 5.3.1.3
   D Arabinose <=> D-Ribulose  (cytosol)
   Genes: WP_050062427.1

22. L-arabinose isomerase (ARAI), EC 5.3.1.4
   L-Arabinose <=> L-Ribulose  (cytosol)

23. L-ribulokinase (L-ribulose) (RBK_L1), EC 2.7.1.16
   ATP + L-Ribulose => ADP + H+ + L-Ribulose 5-phosphate  (cytosol)
   Genes: WP_050060298.1

24. L-ribulose-phosphate 4-epimerase (RBP4E), EC 5.1.3.4
   L-Ribulose 5-phosphate <=> D-Xylulose 5-phosphate  (cytosol)
   Genes: WP_050060302.1

25. 3,5-cyclic-nucleotide phosphodiesterase (CDGUNPD)
   H2O + Cyclic diguanosine monophosphate => H+ + 5-Phosphoguanylyl(3->5)guanosine  (cytosol)
   Genes: WP_050057443.1 or WP_050057702.1 or WP_050057753.1 or WP_050059476.1 or WP_050060083.1 or WP_050061529.1 or WP_050061956.1 or WP_082125194.1 or WP_082125816.1

26. Cytidine hydrolase (CYTDH), EC 3.2.2.8
   Cytidine + H2O => Cytosine + D-Ribose  (cytosol)
   Genes: WP_082125609.1

27. 2-dehydro-3-deoxygluconokinase (DDGLK), EC 2.7.1.45
   2-Dehydro-3-deoxy-D-gluconate + ATP => 2-Dehydro-3-deoxy-D-gluconate 6-phosphate + ADP + H+  (cytosol)
   Genes: WP_050061662.1 or WP_082125415.1

28. Deoxyribokinase (DRBK), EC 2.7.1.15
   ATP + Deoxyribose => 2-Deoxy-D-ribose 5-phosphate + ADP + H+  (cytosol)
   Genes: WP_050057886.1

29. Deoxyribose-phosphate aldolase (DRPA), EC 4.1.2.4
   2-Deoxy-D-ribose 5-phosphate => Acetaldehyde + Glyceraldehyde 3-phosphate  (cytosol)
   Genes: WP_082125488.1

30. Aldehyde dehydrogenase (acetaldehyde, NAD) (ALDD2x), EC 1.2.1.5
   Acetaldehyde + H2O + Nicotinamide adenine dinucleotide => Acetate + 2 H+ + Nicotinamide adenine dinucleotide - reduced  (cytosol)
   Genes: WP_050060703.1 or WP_050061032.1

31. Beta-fructofuranosidase (FFSD), EC 3.2.1.26
   H2O + Sucrose 6-phosphate => D-Fructose + D-Glucose 6-phosphate  (cytosol)
   Genes: WP_050061884.1

32. Hexokinase (D-fructose:ATP) (HEX7), EC 2.7.1.4
   ATP + D-Fructose => ADP + D-Fructose 6-phosphate + H+  (cytosol)
   Genes: WP_082125691.1 or WP_082125978.1

33. Phosphoglucomutase (PGMT), EC 5.4.2.5
   D-Glucose 1-phosphate <=> D-Glucose 6-phosphate  (cytosol)
   Genes: WP_050057953.1 or WP_050058060.1 or WP_050061010.1 or WP_050062366.1 or WP_082125939.1

34. A-galactosidase (melibiose) (GALS3), EC 3.2.1.22
   H2O + Melibiose => D-Galactose + D-Glucose  (cytosol)
   Genes: WP_050057909.1 or WP_050059362.1 or WP_050059367.1 or WP_050061201.1

35. Galactokinase (GALKr), EC 2.7.1.6
   ATP + D-Galactose <=> ADP + Alpha-D-Galactose 1-phosphate + H+  (cytosol)
   Genes: WP_050061265.1

36. UDPglucose--hexose-1-phosphate uridylyltransferase (UGLT), EC 2.7.7.12
   Alpha-D-Galactose 1-phosphate + UDPglucose <=> D-Glucose 1-phosphate + UDPgalactose  (cytosol)
   Genes: WP_050058049.1

37. UDPglucose 4-epimerase (UDPG4E), EC 5.1.3.2
   UDPglucose <=> UDPgalactose  (cytosol)
   Genes: WP_050057465.1 or WP_050060091.1 or WP_050061822.1 or WP_050062360.1 or WP_082125800.1 or WP_082125899.1

38. Glucuronate isomerase (D-glucuronate) (GUI1), EC 5.3.1.12
   D-Glucuronate <=> D-Fructuronate  (cytosol)
   Genes: WP_050058101.1

39. Glucuronate isomerase (D-galacturonate) (GUI2), EC 5.3.1.12
   D-Galacturonate <=> D-Tagaturonate  (cytosol)
   Genes: WP_050058101.1

40. Hexokinase (D-mannose:ATP) (HEX4), EC 2.7.1.7
   ATP + D-Mannose => ADP + H+ + D-Mannose 6-phosphate  (cytosol)

41. Phosphomannomutase (PMANM), EC 5.4.2.8
   D-Mannose 1-phosphate <=> D-Mannose 6-phosphate  (cytosol)
   Genes: WP_050058060.1 or WP_050062366.1 or WP_082125503.1

42. Hydroxypyruvate isomerase (HPYRI), EC 5.3.1.22
   Hydroxypyruvate <=> 2-Hydroxy-3-oxopropanoate  (cytosol)
   Genes: WP_050062092.1

43. Hydroxypyruvate reductase (NADH) (HPYRRx), EC 1.1.1.81
   H+ + Hydroxypyruvate + Nicotinamide adenine dinucleotide - reduced => (R)-Glycerate + Nicotinamide adenine dinucleotide  (cytosol)
   Genes: WP_050061222.1 or WP_082125308.1

44. Hydroxypyruvate reductase (NADPH) (HPYRRy), EC 1.1.1.81
   H+ + Hydroxypyruvate + Nicotinamide adenine dinucleotide phosphate - reduced => (R)-Glycerate + Nicotinamide adenine dinucleotide phosphate  (cytosol)
   Genes: WP_082125308.1

45. Acetyl-CoA:hexanoate-CoA transferase (HXCT), EC 2.8.3.8
   Acetyl-CoA + Hexanoate (n-C6:0) => Acetate + Hexanoyl-CoA (n-C6:0CoA)  (cytosol)

46. Ketoinositol reductase (INOSR)
   Myo-Inositol + Nicotinamide adenine dinucleotide phosphate <=> H+ + Nicotinamide adenine dinucleotide phosphate - reduced + 2-Inosose  (cytosol)
   Genes: WP_050059931.1 or WP_050060782.1

47. B-galactosidase (LACZ), EC 3.2.1.23
   H2O + Lactose => D-Galactose + D-Glucose  (cytosol)
   Genes: WP_050060100.1 or WP_050061565.1 or WP_050062284.1 or WP_050062307.1 or WP_082125933.1

48. B-galactosidase (LACZpp), EC 3.2.1.23
   H2O + Lactose => D-Galactose + D-Glucose  (periplasm)
   Genes: WP_082125933.1

49. Lyxose isomerase (LYXI), EC 5.3.1.-
   L-Lyxose => L-Xylulose  (cytosol)

50. L-xylulokinase (XYLK2), EC 2.7.1.53
   ATP + L-Xylulose => ADP + H+ + L-Xylulose 5-phosphate  (cytosol)
   Genes: WP_050060298.1

51. L-xylulose 5-phosphate 3-epimerase (X5PL3E), EC 5.1.3.22
   L-Xylulose 5-phosphate => L-Ribulose 5-phosphate  (cytosol)
   Genes: WP_050060302.1

52. 2-methylcitrate dehydratase (MCITD), EC 4.2.1.79
   2-Methylcitrate => Cis-2-Methylaconitate + H2O  (cytosol)
   Genes: WP_050059306.1

53. 2-methylisocitrate dehydratase (MICITDr), EC 4.2.1.99
   Cis-2-Methylaconitate + H2O <=> Methylisocitrate  (cytosol)
   Genes: WP_050061214.1

54. Methylmalonyl-CoA mutase (MMM2), EC 5.4.99.2
   Succinyl-CoA => (R)-Methylmalonyl-CoA  (cytosol)
   Genes: WP_050057473.1 and WP_050060916.1

55. Methylmalonyl-CoA epimerase (MME), EC 5.1.99.1
   (R)-Methylmalonyl-CoA <=> (S)-Methylmalonyl-CoA  (cytosol)
   Genes: WP_050062145.1

56. Phosphofructokinase (PFK_2), EC 2.7.1.56
   ATP + D-Tagatose 6-phosphate => ADP + H+ + D-Tagatose 1,6-biphosphate  (cytosol)

57. Phosphoglycolate phosphatase (PGLYCP), EC 3.1.3.18
   2-Phosphoglycolate + H2O => Glycolate + Phosphate  (cytosol)
   Genes: WP_050057718.1 or WP_082125939.1

58. Phytase (periplasm) (PHYTSpp)
   6 H2O + Myo-Inositol hexakisphosphate => Myo-Inositol + 6 Phosphate  (periplasm)
   Genes: WP_082125941.1

59. Pyruvate synthase (POR3b)
   2-Oxobutanoate + Coenzyme A + Ferredoxin (oxidized form 4:2) <=> CO2 + H+ + Propanoyl-CoA + Ferredoxin (reduced form 4:2)  (cytosol)

60. 3-methyl-2-oxopentanoate dehydrogenase (ferredoxin) (VOR3b)
   (S)-3-Methyl-2-oxopentanoate + Coenzyme A + Ferredoxin (oxidized form 4:2) <=> CO2 + H+ + 2-Methylbutanoyl-CoA + Ferredoxin (reduced form 4:2)  (cytosol)

61. Phosphate acetyltransferase (PTA2), EC 2.3.1.8
   Phosphate + Propanoyl-CoA => Coenzyme A + Propanoyl phosphate  (cytosol)

62. Propionate kinase (PPAKr), EC 2.7.2.15
   ADP + Propanoyl phosphate <=> ATP + Propionate (n-C3:0)  (cytosol)
   Genes: WP_050058505.1 or WP_082125507.1

63. L-rhamnose isomerase (RMI), EC 5.3.1.14
   L-Rhamnose <=> L-Rhamnulose  (cytosol)
   Genes: WP_050061558.1

64. Rhamnulokinase (RMK), EC 2.7.1.5
   ATP + L-Rhamnulose => ADP + H+ + L-Rhamnulose 1-phosphate  (cytosol)
   Genes: WP_050061556.1

65. Sucrose hydrolyzing enzyme (SUCR), EC 3.2.1.48
   H2O + Sucrose => D-Fructose + D-Glucose  (cytosol)
   Genes: WP_050060818.1 or WP_050061884.1

66. Trehalose-6-phosphate hydrolase (TRE6PH), EC 3.2.1.93
   H2O + Alpha,alpha'-Trehalose 6-phosphate => D-Glucose 6-phosphate + D-Glucose  (cytosol)
   Genes: WP_050060818.1

67. Uridine hydrolase (URIH), EC 3.2.2.3
   H2O + Uridine => D-Ribose + Uracil  (cytosol)
   Genes: WP_082125609.1

68. Xylose isomerase (XYLI1), EC 5.3.1.5
   D-Xylose <=> D-Xylulose  (cytosol)

69. Xylulokinase (XYLK), EC 2.7.1.17
   ATP + D-Xylulose => ADP + H+ + D-Xylulose 5-phosphate  (cytosol)
   Genes: WP_050060298.1 or WP_050062332.1

70. Amylomaltase (maltotriose) (AMALT1), EC 2.4.1.25
   Maltose + Maltotriose => D-Glucose + Maltotetraose  (cytosol)
   Genes: WP_050062372.1

71. Amylomaltase (maltotetraose) (AMALT2), EC 2.4.1.25
   Maltose + Maltotetraose => D-Glucose + Maltopentaose  (cytosol)
   Genes: WP_050062372.1

72. Amylomaltase (maltopentaose) (AMALT3), EC 2.4.1.25
   Maltose + Maltopentaose => D-Glucose + Maltohexaose  (cytosol)
   Genes: WP_050062372.1

73. Amylomaltase (maltohexaose) (AMALT4), EC 2.4.1.25
   Maltose + Maltohexaose => D-Glucose + Maltoheptaose  (cytosol)
   Genes: WP_050062372.1

74. Maltodextrin glucosidase (maltoheptaose) (MLTG5), EC 3.2.1.20
   H2O + Maltoheptaose => D-Glucose + Maltohexaose  (cytosol)
   Genes: WP_050057909.1 or WP_050060818.1 or WP_050061756.1

75. Maltodextrin glucosidase (maltohexaose) (MLTG4), EC 3.2.1.20
   H2O + Maltohexaose => D-Glucose + Maltopentaose  (cytosol)
   Genes: WP_050057909.1 or WP_050060818.1 or WP_050061756.1

76. Maltodextrin glucosidase (maltopentaose) (MLTG3), EC 3.2.1.74
   H2O + Maltopentaose => D-Glucose + Maltotetraose  (cytosol)
   Genes: WP_050057909.1 or WP_050060818.1 or WP_050061756.1

77. Maltodextrin glucosidase (maltotetraose) (MLTG2)
   H2O + Maltotetraose => D-Glucose + Maltotriose  (cytosol)
   Genes: WP_050057909.1 or WP_050060818.1 or WP_050061756.1

78. Maltodextrin glucosidase (maltotriose) (MLTG1), EC 3.2.1.20
   H2O + Maltotriose => D-Glucose + Maltose  (cytosol)
   Genes: WP_050057909.1 or WP_050060818.1 or WP_050061756.1

79. Maltose trehalose isomerase (MTI), EC 5.4.99.16
   Trehalose <=> Maltose  (cytosol)
   Genes: WP_050059602.1

80. Maltooligosyltrehalose synthase (maltotetraose) (MOTS1)
   Maltotetraose => Maltosyltrehalose  (cytosol)
   Genes: WP_050062373.1

81. Maltooligosyltrehalose trehalohydrolase (maltosyltrehalose) (MOTH1)
   H2O + Maltosyltrehalose => Maltose + Trehalose  (cytosol)
   Genes: WP_050061225.1

82. Alpha,alpha-trehalase (TREH), EC 3.2.1.28
   H2O + Trehalose => 2 D-Glucose  (cytosol)
   Genes: WP_050060553.1

83. Maltooligosyltrehalose synthase (maltopentaose) (MOTS2)
   Maltopentaose => Maltotriosyltrehalose  (cytosol)
   Genes: WP_050062373.1

84. Maltooligosyltrehalose trehalohydrolase (maltotriosyltrehalose) (MOTH2)
   H2O + Maltotriosyltrehalose => Maltotriose + Trehalose  (cytosol)
   Genes: WP_050061225.1

85. Maltooligosyltrehalose synthase (maltohexaose) (MOTS3)
   Maltohexaose => Maltotetraosyltrehalose  (cytosol)
   Genes: WP_050062373.1

86. Maltooligosyltrehalose trehalohydrolase (maltotetraosyltrehalose) (MOTH3)
   H2O + Maltotetraosyltrehalose => Maltotetraose + Trehalose  (cytosol)
   Genes: WP_050061225.1

87. Maltooligosyltrehalose synthase (maltoheptaose) (MOTS4)
   Maltoheptaose => Maltopentaosyltrehalose  (cytosol)
   Genes: WP_050062373.1

88. Maltooligosyltrehalose trehalohydrolase (maltopentaosyltrehalose) (MOTH4)
   H2O + Maltopentaosyltrehalose => Maltopentaose + Trehalose  (cytosol)
   Genes: WP_050061225.1

Genes: WP_050059755.1, WP_082125231.1, WP_050060659.1, WP_082125609.1, WP_050057726.1, WP_050062409.1, WP_050060703.1, WP_050061032.1, WP_050058389.1, WP_050058391.1, WP_050062372.1, WP_050058240.1, WP_050062427.1, WP_050057443.1, WP_050057702.1, WP_050057753.1, WP_050059476.1, WP_050060083.1, WP_050061529.1, WP_050061956.1, WP_082125194.1, WP_082125816.1, WP_050061662.1, WP_082125415.1, WP_050057886.1, WP_082125488.1, WP_050061884.1, WP_050057442.1, WP_050057398.1, WP_050059102.1, WP_050061265.1, WP_050057909.1, WP_050059362.1, WP_050059367.1, WP_050061201.1, WP_050062292.1, WP_050058474.1, WP_050058101.1, WP_082125691.1, WP_082125978.1, WP_050062092.1, WP_050061222.1, WP_082125308.1, WP_050059931.1, WP_050060782.1, WP_050060100.1, WP_050061565.1, WP_050062284.1, WP_050062307.1, WP_082125933.1, WP_050058653.1, WP_050062362.1, WP_050059306.1, WP_050061214.1, WP_050060818.1, WP_050061756.1, WP_050062145.1, WP_050057473.1, WP_050060916.1, WP_050061225.1, WP_050062373.1, WP_050059602.1, WP_050057718.1, WP_082125939.1, WP_050057953.1, WP_050058060.1, WP_050061010.1, WP_050062366.1, WP_082125941.1, WP_082125503.1, WP_050058505.1, WP_082125507.1, WP_050059647.1, WP_050061866.1, WP_050060298.1, WP_050060302.1, WP_050061558.1, WP_050061556.1, WP_050061587.1, WP_050060553.1, WP_050057465.1, WP_050060091.1, WP_050061822.1, WP_050062360.1, WP_082125800.1, WP_082125899.1, WP_050058049.1, WP_050062332.1